External stimuli response > pathogen > defense mechanisms > systemic acquired resistance (SAR) > NPR1-interactive transcription factor (TGA)
Secale cereale, MapMan bin assignment (PLAZA 5.0)

Identifier: 26.9.3.1.2
Parent bin: External stimuli response > pathogen > defense mechanisms > systemic acquired resistance (SAR)

Genes assigned to this bin (6):
GWHGASIY006385 GWHGASIY014789 GWHGASIY016315 GWHGASIY020194 GWHGASIY020195 GWHGASIY038924
